# Protein export - Actinomadura parvosata subsp. kistnae
KEGG pathway noa03060
Organism: Actinomadura parvosata subsp. kistnae (Prokaryotes > Bacteria > Actinomycetota > Nonomuraea)
Projected from a reference pathway through KEGG orthologs, so not all of it need apply to this organism.
Only part of this genome's gene assignments is listed here.
Class: Genetic Information Processing > Folding, sorting and degradation

[Genes]
- BKM31_28820: arsenic-transporting ATPase [K01551; EC 7.3.2.7, 7.3.-.-]
- ffs (BKM31_46375): signal recognition particle 4.5S RNA [K01983]
- BKM31_15540: hypothetical protein [K03070; EC 7.4.2.8]
- BKM31_38580: preprotein translocase subunit SecA [K03070; EC 7.4.2.8]
- BKM31_54430: accessory Sec system translocase SecA2 [K03070; EC 7.4.2.8]
- BKM31_06935: signal peptidase I [K03100; EC 3.4.21.89]
- BKM31_35490: signal peptidase I [K03100; EC 3.4.21.89]
- BKM31_35495: signal peptidase I [K03100; EC 3.4.21.89]
- BKM31_21865: signal peptidase II [K03101; EC 3.4.23.36]
- BKM31_28085: signal peptidase II [K03101; EC 3.4.23.36]
- BKM31_35525: signal recognition particle protein [K03106; EC 3.6.5.4]
